Organism: Oryza sativa ssp. japonica
Source: MapMan bin assignment (PLAZA 5.0)

Writer component BMI1 (3):
- LOC4334434 (E3 ubiquitin protein ligase DRIP2)
- LOC9268320 (E3 ubiquitin protein ligase DRIP2)
- LOC9271374 (E3 ubiquitin protein ligase DRIP2)

Writer component RING1 (2):
LOC4327619, LOC9272357

Component LHP1 (1):
- LOC9268323 (probable chromo domain-containing protein LHP1)

LHP1-regulatory component ELP1 (1):
- LOC4346476 (protein ENHANCER OF LHP1 1)

MapMan bin: Chromatin organisation > post-translational histone modification > PRC1 bifunctional histone ubiquitination and methylation reader complex > core components
Identifier: 12.3.6.1
Parent bin: Chromatin organisation > post-translational histone modification > PRC1 bifunctional histone ubiquitination and methylation reader complex
Child terms with annotated genes: Chromatin organisation > post-translational histone modification > PRC1 bifunctional histone ubiquitination and methylation reader complex > core components > modification writer component BMI1 (3); Chromatin organisation > post-translational histone modification > PRC1 bifunctional histone ubiquitination and methylation reader complex > core components > modification writer component RING1 (2); Chromatin organisation > post-translational histone modification > PRC1 bifunctional histone ubiquitination and methylation reader complex > core components > modification reader component LHP1 (1); Chromatin organisation > post-translational histone modification > PRC1 bifunctional histone ubiquitination and methylation reader complex > core components > LHP1-regulatory component ELP1 (1)
